ABC transporters - Actinomadura parvosata subsp. kistnae
KEGG pathway noa02010
Organism: Actinomadura parvosata subsp. kistnae (Prokaryotes > Bacteria > Actinomycetota > Nonomuraea)
Derived from the reference map by orthology, which does not show that the pathway is active here.
Only part of this genome's gene assignments is listed here.
Class: Environmental Information Processing > Membrane transport

Interactions and regulation (reference wiring, genes placed by orthology):
- Key: -> activation, -| inhibition, => induced expression, =| repressed expression, --- binding, -+- dissociation, ..> indirect effect, -/- lost interaction, ... state change.
- Orthophosphate is linked to the complex of BKM31_52370 [pstB] + BKM31_42220 [pstS]/BKM31_52385 [pstS] (relation type not given)
- Orthophosphoric monoester is linked to BKM31_03355 [phnC]/BKM31_06780 [phnC] (relation type not given)
- Teichoic acid is linked to BKM31_48840 [tagH] (relation type not given)
- Taurine is linked to the complex of BKM31_10270 [tauB] + BKM31_10280 [tauC] (relation type not given)
- Alkanesulfonate is linked to the complex of BKM31_11355 [ssuB] group (BKM31_11355 [ssuB], BKM31_16410 [ssuB], BKM31_20590 [ssuB], BKM31_31680 [ssuB]) + BKM31_11345 [ssuA] (relation type not given)
- Spermidine/Putrescine is linked to the complex of BKM31_35290 [potA]/BKM31_35725 [potA] + BKM31_35735 [potB] (relation type not given)
- Fe3+ is linked to BKM31_10655 [afuC] (relation type not given)
- Molybdate is linked to BKM31_22890 [modC] (relation type not given)
- L-Glutamate is linked to the complex of BKM31_25245 [gluA]/BKM31_33645 [gluA] + BKM31_25260 [gluD]/BKM31_33660 [gluD] (relation type not given)
- Putrescine is linked to BKM31_41535 [potG] (relation type not given)
- Maltose/Maltodextrin is linked to BKM31_01970 [msmX] (relation type not given)
- Betaine/Choline/L-Proline is linked to BKM31_35775 [proV] (relation type not given)
- Betaine/Choline/L-Proline is linked to the complex of BKM31_37435 [opuA]/BKM31_52955 [opuA] + BKM31_37430 [opuBD] (relation type not given)
- Galactose oligosaccharide/Cyclomaltodextrin/Maltodextrin is linked to the complex of BKM31_01970 [msmX] + BKM31_26165 [ganP] + BKM31_26170 [cycB] (relation type not given)
- L-Valine/L-Leucine/L-Isoleucine is linked to the complex of BKM31_07180 [livF]/BKM31_47960 [livF] + BKM31_01815 [livM] + BKM31_32090 [livH] + BKM31_34745 [livK]/BKM31_37650 [livK]/BKM31_47975 [livK] (relation type not given)
- Melibiose/Raffinose/Isomaltotriose is linked to the complex of BKM31_01970 [msmX] + BKM31_20075 [msmG]/BKM31_24475 [msmG] (relation type not given)
- Lactose/L-Arabinose is linked to BKM31_47915 [lacE] (relation type not given)
- Mannitol/D-Sorbitol is linked to BKM31_01970 [msmX] (relation type not given)
- Urea is linked to the complex of BKM31_33140 [urtD] + BKM31_33150 [urtB] (relation type not given)
- Sucrose/Maltose/alpha,alpha-Trehalose is linked to BKM31_01970 [msmX] (relation type not given)
- Aldotetraouronic acid is linked to BKM31_13450 [lplA]/BKM31_39455 [lplA] (relation type not given)
- Glutathione is linked to BKM31_58110 [gsiB] (relation type not given)
- Cellobiose is linked to the complex of BKM31_01970 [msmX] + BKM31_26320 [cebE] (relation type not given)
- alpha-1,5-L-Arabinobiose/alpha-1,5-L-Arabinotriose/alpha-1,5-L-Arabinotetraose is linked to BKM31_01970 [msmX] (relation type not given)
- Chitobiose is linked to BKM31_01970 [msmX] (relation type not given)
- Phospholipid is linked to BKM31_40680 [mlaF] (relation type not given)
- Coelichelin/Fe-enterobactin is linked to the complex of BKM31_29725 [fepC]/BKM31_53835 [fepC] + BKM31_53840 [fepG] (relation type not given)
- Fe(III)hydroxamate is linked to fecE (relation type not given)
- D-Glucose/D-Mannose is linked to BKM31_01970 [msmX] (relation type not given)
- Adenosine/Inosine/Uridine is linked to BKM31_39650 [nupB] (relation type not given)
- Zinc cation is linked to BKM31_32820 [znuC] (relation type not given)
- D-Xylose is linked to BKM31_00995 [xylG]/BKM31_54000 [xylG] (relation type not given)
- AI-2/D-Ribose/D-Xylose is linked to BKM31_13345 [rbsA]/BKM31_52725 [rbsA] (relation type not given)
- D-Galactofuranose is linked to BKM31_11760 [ytfR] group (BKM31_11760 [ytfR], BKM31_24575 [ytfR], BKM31_24595 [ytfR], BKM31_57570 [ytfR]) (relation type not given)
- Cobalt ion is linked to BKM31_40975 [cbiO] (relation type not given)
- Nickel is linked to BKM31_40975 [cbiO] (relation type not given)
- D-Rhamnose is linked to BKM31_25365 [rhaP] (relation type not given)
- Erythritol is linked to BKM31_55650 [eryG] (relation type not given)
- Glycerol is linked to BKM31_37270 [glpV] (relation type not given)

Genes:
- BKM31_07180: hypothetical protein [K01996]
- BKM31_47960: ABC transporter ATP-binding protein [K01996]
- BKM31_32090: branched-chain amino acid ABC transporter permease [K01997]
- BKM31_01815: branched-chain amino acid ABC transporter permease [K01998]
- BKM31_34745: hypothetical protein [K01999]
- BKM31_37650: branched chain amino acid ABC transporter substrate-binding protein [K01999]
- BKM31_47975: branched-chain amino acid ABC transporter substrate-binding protein [K01999]
- BKM31_35775: glycine/betaine ABC transporter ATP-binding protein [K02000; EC 7.6.2.9]
- BKM31_40975: cobalt ABC transporter ATP-binding protein [K02006]
- BKM31_10655: ABC transporter ATP-binding protein [K02010; EC 7.2.2.7]
- BKM31_22890: ABC transporter ATP-binding protein [K02017; EC 7.3.2.5]
- BKM31_52370: phosphate ABC transporter ATP-binding protein [K02036; EC 7.3.2.1]
- BKM31_42220: phosphate ABC transporter substrate-binding protein PstS [K02040]
- BKM31_52385: phosphate ABC transporter substrate-binding protein PstS [K02040]
- BKM31_03355: phosphonate ABC transporter [K02041; EC 7.3.2.2]
- BKM31_06780: phosphonate ABC transporter ATP-binding protein [K02041; EC 7.3.2.2]
- BKM31_40680: ABC transporter ATP-binding protein [K02065]
- BKM31_37430: ABC transporter permease [K05846]
- BKM31_37435: ABC transporter [K05847; EC 7.6.2.9]
- BKM31_52955: proline/glycine betaine ABC transporter ATP-binding protein [K05847; EC 7.6.2.9]
- BKM31_48840: teichoic acid ABC transporter ATP-binding protein [K09693; EC 7.5.2.4]
- BKM31_32820: ABC transporter ATP-binding protein [K09817; EC 7.2.2.20]
- BKM31_25260: amino acid ABC transporter permease [K10007]
- BKM31_33660: amino acid ABC transporter permease [K10007]
- BKM31_25245: glutamate ABC transporter ATP-binding protein [K10008; EC 7.4.2.1]
- BKM31_33645: glutamate ABC transporter ATP-binding protein [K10008; EC 7.4.2.1]
- BKM31_01970: ABC transporter ATP-binding protein [K10112; EC 7.5.2.-]
- BKM31_20075: sugar ABC transporter permease [K10119]
- BKM31_24475: sugar ABC transporter permease [K10119]
- BKM31_47915: sugar transporter [K10188]
- BKM31_26320: sugar ABC transporter substrate-binding protein [K10240]
- BKM31_13345: sugar ABC transporter ATP-binding protein [K10441; EC 7.5.2.7]
- BKM31_52725: sugar ABC transporter ATP-binding protein [K10441; EC 7.5.2.7]
- BKM31_00995: sugar ABC transporter ATP-binding protein [K10545; EC 7.5.2.10]
- BKM31_54000: ABC transporter ATP-binding protein [K10545; EC 7.5.2.10]
- BKM31_25365: ATPase [K10560]
- BKM31_11760: sugar ABC transporter ATP-binding protein [K10820; EC 7.5.2.9]
- BKM31_24575: sugar ABC transporter ATP-binding protein [K10820; EC 7.5.2.9]
- BKM31_24595: sugar ABC transporter ATP-binding protein [K10820; EC 7.5.2.9]
- BKM31_57570: sugar ABC transporter ATP-binding protein [K10820; EC 7.5.2.9]
- fecE (BKM31_30415): iron-dicitrate transporter ATP-binding subunit [K10829; EC 7.2.2.16]
- BKM31_10270: ABC transporter [K10831; EC 7.6.2.7]
- BKM31_35735: ABC transporter permease [K11071]
- BKM31_35290: spermidine/putrescine ABC transporter ATP-binding protein [K11072; EC 7.6.2.11]
- BKM31_35725: spermidine/putrescine ABC transporter ATP-binding protein [K11072; EC 7.6.2.11]
- BKM31_41535: hypothetical protein [K11076; EC 7.6.2.16]
- BKM31_33150: urea ABC transporter permease subunit UrtB [K11960]
- BKM31_33140: urea ABC transporter ATP-binding protein UrtD [K11962]
- BKM31_58110: peptide ABC transporter substrate-binding protein [K13889]
- BKM31_10280: ABC transporter permease [K15552]
- BKM31_11345: sulfonate ABC transporter substrate-binding protein [K15553]
- BKM31_11355: aliphatic sulfonate ABC transporter ATP-binding protein [K15555; EC 7.6.2.14]
- BKM31_16410: nitrate ABC transporter ATP-binding protein [K15555; EC 7.6.2.14]
- BKM31_20590: sulfonate ABC transporter ATP-binding protein [K15555; EC 7.6.2.14]
- BKM31_31680: ATP-binding protein [K15555; EC 7.6.2.14]
- BKM31_26170: maltose ABC transporter substrate-binding protein [K15770]
- BKM31_26165: sugar transporter permease [K15771]
- BKM31_26425: thiol reductant ABC exporter subunit CydC [K16012]
- BKM31_55650: D-ribose ABC transporter substrate-binding protein [K17202]
- BKM31_13450: hypothetical protein [K17318]
- BKM31_39455: ABC transporter substrate-binding protein [K17318]
- BKM31_37270: ABC transporter substrate-binding protein [K17321]
- BKM31_53840: iron ABC transporter [K23187]
- BKM31_29725: ABC transporter [K23188; EC 7.2.2.17, 7.2.2.-]
- BKM31_53835: cobalamin/Fe3+-siderophore ABC transporter ATP-binding protein [K23188; EC 7.2.2.17, 7.2.2.-]
- BKM31_39650: sugar ABC transporter permease [K23535]
